A KEGG organism pathway
Organism: Celeribacter marinus (Prokaryotes > Bacteria > Alphaproteobacteria > Celeribacter)
Projected from a reference pathway through KEGG orthologs, so not all of it need apply to this organism.

Reactions:
* Daidzin => Daidzein. Daidzin + H2O <=> Daidzein + beta-D-Glucose (R13051, EC 3.2.1.21). Catalysed by beta-glucosidase: IMCC12053_656.
* Genistin => Genistein. Genistin + H2O <=> Genistein + beta-D-Glucose (R13052, EC 3.2.1.21). Catalysed by beta-glucosidase: IMCC12053_656.
* Isoquercitrin => Quercetin. Isoquercitrin + H2O <=> Quercetin + beta-D-Glucose (R13065, EC 3.2.1.21). Catalysed by beta-glucosidase: IMCC12053_656.
* Naringenin 7-O-beta-D-glucoside => Naringenin. Naringenin 7-O-beta-D-glucoside + H2O <=> Naringenin + beta-D-Glucose (R13081, EC 3.2.1.21). Catalysed by beta-glucosidase: IMCC12053_656.

The pathway described above: Degradation of flavonoids - Celeribacter marinus
KEGG pathway cmar00946
Class: Metabolism > Biosynthesis of other secondary metabolites

Flavonoids are polyphenolic compounds with the C6-C3-C6 skeleton structure. Natural flavonoids, including their O-glycoside and C-glycoside forms, are synthesized as plant secondary metabolites and thus ubiquitously found in foods of plant origin. Because of the potential health benefits of dietary flavonoids, there has been much interest in characterizing the involvement of gut microbiome and identifying key metabolites and their interactions. For example, equol metabolized from soy products is known to have estrogenic activity.
